Pathway: alpha-Linolenic acid metabolism - Thermobifida alba
KEGG pathway talx00592
Organism: Thermobifida alba (Prokaryotes > Bacteria > Actinomycetota > Thermobifida)
Genes are placed on KEGG's reference pathway by orthology. The organism may not use every step.
Only part of this genome's gene assignments is listed here.
Class: Metabolism > Lipid metabolism

Reactions:
- 3-Oxo-OPC8-CoA => OPC6-CoA. OPC6-CoA + Acetyl-CoA <=> CoA + 3-Oxo-OPC8-CoA (R07891, EC 2.3.1.16). Catalysed by acetyl-CoA acyltransferase: FOF52_03415.
- 3-Oxo-OPC6-CoA => OPC4-CoA. OPC4-CoA + Acetyl-CoA <=> CoA + 3-Oxo-OPC6-CoA (R07895, EC 2.3.1.16). Catalysed by acetyl-CoA acyltransferase: FOF52_03415.
- 3-Oxo-OPC4-CoA => (+)-7-Isojasmonic acid CoA. (+)-7-Isojasmonic acid CoA + Acetyl-CoA <=> CoA + 3-Oxo-OPC4-CoA (R07899, EC 2.3.1.16). Catalysed by acetyl-CoA acyltransferase: FOF52_03415.
